Tetrahydrofolate biosynthesis in Ruminiclostridium cellulolyticum H10

Class: Cofactor biosynthesis. Proteins placed by automatic annotation (unreviewed entries).

Sub-pathway: 2-amino-4-hydroxy-6-hydroxymethyl-7,8-dihydropteridine diphosphate from 7,8-dihydroneopterin triphosphate
Step 3 of 4: dihydroneopterin aldolase (EC 4.1.2.25). Genes: Ccel_1331 (B8I187)
  7,8-dihydroneopterin = 6-hydroxymethyl-7,8-dihydropterin + glycolaldehyde [RHEA:10540]
Step 4 of 4: 2-amino-4-hydroxy-6-hydroxymethyldihydropteridine diphosphokinase (EC 2.7.6.3). Genes: Ccel_1332 (B8I188)
  6-hydroxymethyl-7,8-dihydropterin + ATP = (7,8-dihydropterin-6-yl)methyl diphosphate + AMP + H(+) [RHEA:11412]

Sub-pathway: 7,8-dihydrofolate from 2-amino-4-hydroxy-6-hydroxymethyl-7,8-dihydropteridine diphosphate and 4-aminobenzoate
Step 1 of 2: dihydropteroate synthase (EC 2.5.1.15). Genes: Ccel_1330 (B8I186)
  (7,8-dihydropterin-6-yl)methyl diphosphate + 4-aminobenzoate = 7,8-dihydropteroate + diphosphate [RHEA:19949]

Sub-pathway: 5,6,7,8-tetrahydrofolate from 7,8-dihydrofolate
Step 1 of 1: dihydrofolate reductase (EC 1.5.1.3). Genes: Ccel_1310 (B8I0T9)
  (6S)-5,6,7,8-tetrahydrofolate + NADP(+) = 7,8-dihydrofolate + NADPH + H(+) [RHEA:15009]
